Organism: Paenibacillus monticola. Proteins placed by automatic annotation (unreviewed entries).

Member: 3-hydroxyacyl-CoA dehydrogenase (EC 1.1.1.35). Genes: GJB61_02475 (A0A7X2L085)
  a (3S)-3-hydroxyacyl-CoA + NAD(+) = a 3-oxoacyl-CoA + NADH + H(+) [RHEA:22432]
Other members. Genes: GJB61_04630 (A0A7X2H3Y2), GJB61_02485 (A0A7X2L0A1)

Pathway: bacillaene biosynthesis (antibiotic biosynthesis) in Paenibacillus monticola.
